A KEGG organism pathway
Organism: Lactococcus protaetiae (Prokaryotes > Bacteria > Bacilli > Lactococcus)
Derived from the reference map by orthology, which does not show that the pathway is active here.

Reaction sequence 1 (genes listed for only part of it):
1. CO2 + D-Ribulose 1,5-bisphosphate => 3-Phospho-D-glycerate. Reaction R00024. No gene is listed for this step.
2. 3-Phospho-D-glycerate => 3-Phospho-D-glyceroyl phosphate. ATP + 3-Phospho-D-glycerate <=> ADP + 3-Phospho-D-glyceroyl phosphate (R01512, EC 2.7.2.3). Catalysed by phosphoglycerate kinase: FLP15_04105.
3. 3-Phospho-D-glyceroyl phosphate => D-Glyceraldehyde 3-phosphate. D-Glyceraldehyde 3-phosphate + Orthophosphate + NAD+ <=> 3-Phospho-D-glyceroyl phosphate + NADH + H+ (R01061, EC 1.2.1.12). Catalysed by glyceraldehyde 3-phosphate dehydrogenase (phosphorylating): gap (FLP15_02300), gap (FLP15_05425).
4. D-Glyceraldehyde 3-phosphate <=> Glycerone phosphate (R01015, EC 5.3.1.1). Catalysed by triosephosphate isomerase (TIM): FLP15_09215.
5. D-Glyceraldehyde 3-phosphate + Glycerone phosphate => D-Fructose 1,6-bisphosphate. D-Fructose 1,6-bisphosphate <=> Glycerone phosphate + D-Glyceraldehyde 3-phosphate (R01068, EC 4.1.2.13). Catalysed by fructose-bisphosphate aldolase, class II: FLP15_00095, FLP15_09420.
6. D-Fructose 1,6-bisphosphate => D-Fructose 6-phosphate. D-Fructose 1,6-bisphosphate + H2O <=> D-Fructose 6-phosphate + Orthophosphate (R00762, EC 3.1.3.11). Catalysed by fructose-1,6-bisphosphatase III: FLP15_04115.
7. D-Fructose 6-phosphate + D-Glyceraldehyde 3-phosphate <=> D-Erythrose 4-phosphate + D-Xylulose 5-phosphate (R01067, EC 2.2.1.1). Catalysed by transketolase: tkt (FLP15_11125).
8. D-Erythrose 4-phosphate + Glycerone phosphate => Sedoheptulose 1,7-bisphosphate. Sedoheptulose 1,7-bisphosphate <=> Glycerone phosphate + D-Erythrose 4-phosphate (R01829, EC 4.1.2.13). Catalysed by fructose-bisphosphate aldolase, class II: FLP15_00095, FLP15_09420.
9. From the product of step 7: D-Erythrose 4-phosphate + D-Fructose 6-phosphate => Sedoheptulose 7-phosphate + D-Glyceraldehyde 3-phosphate. Reaction R08575. No gene is listed for this step.
10. From the product of step 8: Sedoheptulose 1,7-bisphosphate => Sedoheptulose 7-phosphate. Reaction R01845. No gene is listed for this step.
11. Sedoheptulose 7-phosphate + D-Glyceraldehyde 3-phosphate <=> D-Ribose 5-phosphate + D-Xylulose 5-phosphate (R01641, EC 2.2.1.1). Catalysed by transketolase: tkt.
12. D-Ribose 5-phosphate <=> D-Ribulose 5-phosphate (R01056, EC 5.3.1.6). Catalysed by ribose 5-phosphate isomerase A: rpiA (FLP15_02210).
13. From the product of step 11: D-Xylulose 5-phosphate => D-Ribulose 5-phosphate. D-Ribulose 5-phosphate <=> D-Xylulose 5-phosphate (R01529, EC 5.1.3.1). Catalysed by ribulose-phosphate 3-epimerase: FLP15_00270.
14. D-Ribulose 5-phosphate => D-Ribulose 1,5-bisphosphate. Reaction R01523. No gene is listed for this step.

This pathway is Carbon fixation in photosynthetic organisms - Lactococcus protaetiae.
KEGG pathway lack00710
Class: Metabolism > Energy metabolism
